Propanoate metabolism - Desulfitobacterium hafniense DCB-2
KEGG pathway dhd00640
Organism: Desulfitobacterium hafniense DCB-2 (Prokaryotes > Bacteria > Clostridia > Desulfitobacterium)
The steps and any description are KEGG's general ones. This genome's genes are matched to them by orthology.
Class: Metabolism > Carbohydrate metabolism

[Reactions]
Propanoyl-CoA <=> Propenoyl-CoA. Electron-transferring flavoprotein + Propanoyl-CoA <=> Reduced electron-transferring flavoprotein + Propenoyl-CoA (R04432, EC 1.3.8.1). Catalysed by butyryl-CoA dehydrogenase: Dhaf_2863.
(R)-Methylmalonyl-CoA <=> Succinyl-CoA (R00833, EC 5.4.99.2). Catalysed by methylmalonyl-CoA mutase, N-terminal domain: Dhaf_2691; methylmalonyl-CoA mutase, C-terminal domain: Dhaf_2692.
Oxaloacetate + Propanoyl-CoA <=> 2-Methylcitrate. 2-Methylcitrate + CoA <=> Propanoyl-CoA + Oxaloacetate + H2O (R00931, EC 2.3.3.5). Catalysed by 2-methylcitrate synthase: Dhaf_0903.
Propanoyl-CoA <=> Propionyladenylate. Propionyladenylate + CoA <=> AMP + Propanoyl-CoA (R00926, EC 6.2.1.1). Catalysed by acetyl-CoA synthetase: Dhaf_0467.
Propionyladenylate <=> Propanoate. ATP + Propanoate <=> Diphosphate + Propionyladenylate (R01354, EC 6.2.1.1). Catalysed by acetyl-CoA synthetase: Dhaf_0467.
Propanoyl phosphate <=> Propanoyl-CoA. Propanoyl-CoA + Orthophosphate <=> Propanoyl phosphate + CoA (R00921, EC 2.3.1.8). Catalysed by putative phosphotransacetylase: Dhaf_0355, Dhaf_4034.
Enzyme N6-(dihydrolipoyl)lysine => Enzyme N6-(lipoyl)lysine. Enzyme N6-(dihydrolipoyl)lysine + NAD+ <=> Enzyme N6-(lipoyl)lysine + NADH + H+ (R07618, EC 1.8.1.4). Catalysed by dihydrolipoyl dehydrogenase: Dhaf_4074.
Propanoate <=> Propanoyl phosphate. ATP + Propanoate <=> ADP + Propanoyl phosphate (R01353, EC 2.7.2.1). Catalysed by acetate kinase: Dhaf_3826.
Acetyl-CoA => Malonyl-CoA. ATP + Acetyl-CoA + HCO3- <=> ADP + Orthophosphate + Malonyl-CoA (R00742, EC 6.4.1.2). Catalysed by acetyl-CoA carboxylase, biotin carboxylase subunit: Dhaf_3507; acetyl-CoA carboxylase carboxyl transferase subunit alpha: Dhaf_2414; acetyl-CoA carboxylase carboxyl transferase subunit beta: Dhaf_2413.
Succinate <=> Succinyl-CoA. ATP + Succinate + CoA <=> ADP + Orthophosphate + Succinyl-CoA (R00405, EC 6.2.1.5). Catalysed by succinyl-CoA synthetase alpha subunit: Dhaf_0192, Dhaf_2066, Dhaf_3087; succinyl-CoA synthetase beta subunit: Dhaf_0191, Dhaf_2065, Dhaf_3089.
